Selenocompound metabolism - Yersinia pestis CO92 (biovar Orientalis)
KEGG pathway ype00450
Organism: Yersinia pestis CO92 (biovar Orientalis) (Prokaryotes > Bacteria > Enterobacteria > Yersinia)
Derived from the reference map by orthology, which does not show that the pathway is active here.
Class: Metabolism > Metabolism of other amino acids

Reactions
  L-Selenocysteine => L-Alanine + Hydrogen selenide. L-Selenocysteine + Reduced acceptor <=> Hydrogen selenide + L-Alanine + Acceptor (R03599, EC 4.4.1.16). Catalysed by cysteine desulfurase / selenocysteine lyase: YPO2400.
  Hydrogen selenide => Selenophosphoric acid. ATP + Hydrogen selenide + H2O <=> AMP + Selenophosphoric acid + Orthophosphate (R03595, EC 2.7.9.3). Catalysed by selenide, water dikinase: fdhB (YPO2164).
  L-Seryl-tRNA(Sec) + Selenophosphoric acid => L-Selenocysteinyl-tRNA(Sec). L-Seryl-tRNA(Sec) + Selenophosphoric acid <=> L-Selenocysteinyl-tRNA(Sec) + Orthophosphate (R08219, EC 2.9.1.1). Catalysed by L-seryl-tRNA(Ser) seleniumtransferase: fdhA (YPO4054).
  Selenate => Adenylyl selenate. ATP + Selenate <=> Diphosphate + Adenylyl selenate (R04929, EC 2.7.7.4). Catalysed by sulfate adenylyltransferase subunit 1: cysN (YPO3365); sulfate adenylyltransferase subunit 2: cysD (YPO3366).
  L-Selenocystathionine => Selenohomocysteine. L-Selenocystathionine + H2O <=> Selenohomocysteine + Ammonia + Pyruvate (R04941, EC 4.4.1.13). Catalysed by cysteine-S-conjugate beta-lyase: metC (YPO0681), metC (YPO0278); cysteine-S-conjugate beta-lyase: YPO3006.
  Selenohomocysteine => L-Selenomethionine. Selenohomocysteine + 5-Methyltetrahydropteroyltri-L-glutamate <=> L-Selenomethionine + Tetrahydropteroyltri-L-glutamate (R09365, EC 2.1.1.13, 2.1.1.14). Catalysed by 5-methyltetrahydrofolate--homocysteine methyltransferase: metH (YPO3722); 5-methyltetrahydropteroyltriglutamate--homocysteine methyltransferase: metE (YPO3788).
  L-Selenomethionine => Selenomethionyl-tRNA(Met). ATP + L-Selenomethionine + tRNA(Met) <=> AMP + Diphosphate + Selenomethionyl-tRNA(Met) (R04773, EC 6.1.1.10). Catalysed by methionyl-tRNA synthetase: metG (YPO1522).
  Selenite => Hydrogen selenide. Hydrogen selenide + 3 NADP+ + 3 H2O <=> Selenite + 3 NADPH + 5 H+ (R03596, EC 1.8.1.9). Catalysed by thioredoxin reductase (NADPH): trxB (YPO1374).
  Methylselenic acid => Methaneselenol. 2 NADPH + 2 H+ + Methylselenic acid <=> 2 NADP+ + 2 H2O + Methaneselenol (R09372, EC 1.8.1.9). Catalysed by thioredoxin reductase (NADPH): trxB.

Compounds on the reference map, across all species
Protein; L-Alanine; Hydrogen selenide; Dimethyl selenide; Selenophosphoric acid; L-Selenomethionine; Selenomethionyl-tRNA(Met); Selenite; Adenylyl selenate; L-Selenocysteine; Se-Methyl-L-selenocysteine; Se-Methylselenomethionine; gamma-Glutamyl-Se-methylselenocysteine; Selenate; Selenohomocysteine; L-Selenocystathionine; Methaneselenol; L-Seryl-tRNA(Sec); L-Selenocysteinyl-tRNA(Sec); O-Phosphoseryl-tRNA(Sec); Selenodiglutathione; Glutathioselenol; Trimethylselenonium; 1-Methylseleno-N-acetyl-D-galactosamine; Methylselenic acid; Methylselenopyruvate; Methylselenocysteine Se-oxide
